Organism: Sphaerisporangium krabiense. Proteins placed by automatic annotation (unreviewed entries).

Sub-pathway: L-valine from pyruvate
Step 1 of 4: acetolactate synthase (EC 2.2.1.6). Genes: BJ981_003499 (A0A7W8Z5N3), BJ981_003500 (A0A7W9DQT3)
  2 pyruvate + H(+) = (2S)-2-acetolactate + CO2 [RHEA:25249]
Step 2 of 4: ketol-acid reductoisomerase (NADP(+)) (EC 1.1.1.86); ketol-acid reductoisomerase [NAD(P)(+)] (EC 1.1.1.383). Genes: ilvC (BJ981_003501, A0A7W9DQQ6)
  (2R)-2,3-dihydroxy-3-methylbutanoate + NADP(+) = (2S)-2-acetolactate + NADPH + H(+) [RHEA:22068]
  (2R,3R)-2,3-dihydroxy-3-methylpentanoate + NADP(+) = (S)-2-ethyl-2-hydroxy-3-oxobutanoate + NADPH + H(+) [RHEA:13493]
Step 3 of 4: dihydroxy-acid dehydratase (EC 4.2.1.9). Genes: ilvD (BJ981_004236, A0A7W9DRD6)
  (2R)-2,3-dihydroxy-3-methylbutanoate = 3-methyl-2-oxobutanoate + H2O [RHEA:24809]
  (2R,3R)-2,3-dihydroxy-3-methylpentanoate = (S)-3-methyl-2-oxopentanoate + H2O [RHEA:27694]
Step 4 of 4: branched-chain-amino-acid transaminase (EC 2.6.1.42). Genes: BJ981_003514 (A0A7W8Z5P5)
  L-valine + 2-oxoglutarate = 3-methyl-2-oxobutanoate + L-glutamate [RHEA:24813]
  L-isoleucine + 2-oxoglutarate = (S)-3-methyl-2-oxopentanoate + L-glutamate [RHEA:24801]
  L-leucine + 2-oxoglutarate = 4-methyl-2-oxopentanoate + L-glutamate [RHEA:18321]

Pathway: L-valine biosynthesis (amino-acid biosynthesis) in Sphaerisporangium krabiense.
